# Lipid metabolism > glycerolipid biosynthesis > phosphatidylethanolamine > CDP-ethanolamine pathway > serine decarboxylase

Organism: Utricularia gibba
Source: MapMan bin assignment (PLAZA 5.0)

Genes assigned to this bin (1):
- unitig_26.g9288

Identifier: 5.2.4.1.1
Parent bin: Lipid metabolism > glycerolipid biosynthesis > phosphatidylethanolamine > CDP-ethanolamine pathway
